N(7)-methylguanine-tRNA biosynthesis in Aquimonas voraii

Class: tRNA modification. Proteins placed by automatic annotation (unreviewed entries).

Member: tRNA (guanine(46)-N(7))-methyltransferase (EC 2.1.1.33). Genes: trmB (SAMN04488509_11365, A0A1G6ZE47)
  guanosine(46) in tRNA + S-adenosyl-L-methionine = N(7)-methylguanosine(46) in tRNA + S-adenosyl-L-homocysteine [RHEA:42708]
